Ubiquinone biosynthesis in Enterobacter genomosp. O

Class: Cofactor biosynthesis. Proteins placed by automatic annotation (unreviewed entries).

Member: chorismate lyase (EC 4.1.3.40). Genes: ubiC (AWI28_08010, A0A0X4ECC7)
  chorismate = 4-hydroxybenzoate + pyruvate [RHEA:16505]
Member: 4-hydroxybenzoate polyprenyltransferase (EC 2.5.1.39). Genes: ubiA (AWI28_08005, A0A0X4EC26)
  all-trans-octaprenyl diphosphate + 4-hydroxybenzoate = 4-hydroxy-3-(all-trans-octaprenyl)benzoate + diphosphate [RHEA:27782]
Member: 2-methoxy-6-polyprenyl-1,4-benzoquinol methylase (EC 2.1.1.201); demethylmenaquinone methyltransferase (EC 2.1.1.163). Genes: ubiE (AWI28_17670, A0A0X4ENG7)
  a 2-methoxy-6-(all-trans-polyprenyl)benzene-1,4-diol + S-adenosyl-L-methionine = a 5-methoxy-2-methyl-3-(all-trans-polyprenyl)benzene-1,4-diol + S-adenosyl-L-homocysteine + H(+) [RHEA:28286]
  a 2-demethylmenaquinol + S-adenosyl-L-methionine = a menaquinol + S-adenosyl-L-homocysteine + H(+) [RHEA:42640]
Member: 4-hydroxy-3-polyprenylbenzoate decarboxylase (EC 4.1.1.98). Genes: ubiD (AWI28_17710, A0A0X4ENI2)
  a 4-hydroxy-3-(all-trans-polyprenyl)benzoate + H(+) = a 2-(all-trans-polyprenyl)phenol + CO2 [RHEA:41680]
Member: 3-demethylubiquinol 3-O-methyltransferase (EC 2.1.1.64); 2-polyprenyl-6-hydroxyphenol methylase (EC 2.1.1.222). Genes: ubiG (AWI28_08195, A0A0X4EC96)
  a 3-demethylubiquinol + S-adenosyl-L-methionine = a ubiquinol + S-adenosyl-L-homocysteine + H(+) [RHEA:44380]
  a 3-(all-trans-polyprenyl)benzene-1,2-diol + S-adenosyl-L-methionine = a 2-methoxy-6-(all-trans-polyprenyl)phenol + S-adenosyl-L-homocysteine + H(+) [RHEA:31411]
Other members. Genes: ubiT (AWI28_01460, A0A0X4EIB8), ubiU (AWI28_01455, A0A0X4EIE6), ubiV (AWI28_01450, A0A0X4EIK4), AWI28_00190 (A0A0X4ELU8), AWI28_00195 (A0A0X4ELX7), ubiJ (AWI28_17675, A0A0X4ENF7), ubiB (AWI28_17680, A0A0X4ENP1), ubiK (AWI28_11685, A0A0X4EUS7)
